Polypeptide chain elongation in Mesohalobacter halotolerans

Class: Protein biosynthesis. Proteins placed by automatic annotation (unreviewed entries).

Other members. Genes: efp (FCN74_08255, A0A4U5TPH6)
